Organism: Chlorobaculum parvum NCIB 8327. Proteins placed by automatic annotation (unreviewed entries).

Sub-pathway: D-ribulose 5-phosphate from D-glucose 6-phosphate (oxidative stage)
Step 1 of 3: glucose-6-phosphate dehydrogenase (NADP(+)) (EC 1.1.1.49); glucose-6-phosphate dehydrogenase [NAD(P)(+)] (EC 1.1.1.363). Genes: zwf (Cpar_0335, B3QKX1)
  D-glucose 6-phosphate + NADP(+) = 6-phospho-D-glucono-1,5-lactone + NADPH + H(+) [RHEA:15841]
Step 2 of 3: 6-phosphogluconolactonase (EC 3.1.1.31). Genes: pgl (Cpar_0337, B3QKX3)
  6-phospho-D-glucono-1,5-lactone + H2O = 6-phospho-D-gluconate + H(+) [RHEA:12556]

Pathway: pentose phosphate pathway (carbohydrate degradation) in Chlorobaculum parvum NCIB 8327.
